Organism: Hordeum vulgare. Proteins placed by automatic annotation (unreviewed entries).

Other members. Genes: gs (Q2PZ33)

Pathway: glutathione biosynthesis (sulfur metabolism) in Hordeum vulgare.
